A KEGG organism pathway
Organism: Thermoproteus uzoniensis (Prokaryotes > Archaea > Thermoproteota > Thermoproteus)
The steps and any description are KEGG's general ones. This genome's genes are matched to them by orthology.

Reactions:
* Acetoacetyl-[acp] <=> (3R)-3-Hydroxybutanoyl-[acyl-carrier protein]. (3R)-3-Hydroxybutanoyl-[acyl-carrier protein] + NADP+ <=> Acetoacetyl-[acp] + NADPH + H+ (R04533, EC 1.1.1.100). Catalysed by 3-oxoacyl-[acyl-carrier protein] reductase: TUZN_0431, TUZN_1590, TUZN_1259.
* 3-Oxohexanoyl-[acp] <=> (3R)-3-Hydroxyhexanoyl-[acyl-carrier protein]. (3R)-3-Hydroxyhexanoyl-[acyl-carrier protein] + NADP+ <=> 3-Oxohexanoyl-[acp] + NADPH + H+ (R04953, EC 1.1.1.100). Catalysed by 3-oxoacyl-[acyl-carrier protein] reductase: TUZN_0431, TUZN_1590, TUZN_1259.
* 3-Oxooctanoyl-[acp] <=> (3R)-3-Hydroxyoctanoyl-[acyl-carrier protein]. (3R)-3-Hydroxyoctanoyl-[acyl-carrier protein] + NADP+ <=> 3-Oxooctanoyl-[acp] + NADPH + H+ (R04536, EC 1.1.1.100). Catalysed by 3-oxoacyl-[acyl-carrier protein] reductase: TUZN_0431, TUZN_1590, TUZN_1259.
* 3-Oxodecanoyl-[acp] <=> (3R)-3-Hydroxydecanoyl-[acyl-carrier protein]. (3R)-3-Hydroxydecanoyl-[acyl-carrier protein] + NADP+ <=> 3-Oxodecanoyl-[acp] + NADPH (R04534, EC 1.1.1.100). Catalysed by 3-oxoacyl-[acyl-carrier protein] reductase: TUZN_0431, TUZN_1590, TUZN_1259.
* 3-Oxododecanoyl-[acp] <=> (3R)-3-Hydroxydodecanoyl-[acyl-carrier protein]. (3R)-3-Hydroxydodecanoyl-[acyl-carrier protein] + NADP+ <=> 3-Oxododecanoyl-[acp] + NADPH + H+ (R04964, EC 1.1.1.100). Catalysed by 3-oxoacyl-[acyl-carrier protein] reductase: TUZN_0431, TUZN_1590, TUZN_1259.
* 3-Oxotetradecanoyl-[acp] <=> (3R)-3-Hydroxytetradecanoyl-[acyl-carrier protein]. (3R)-3-Hydroxytetradecanoyl-[acyl-carrier protein] + NADP+ <=> 3-Oxotetradecanoyl-[acp] + NADPH + H+ (R04566, EC 1.1.1.100). Catalysed by 3-oxoacyl-[acyl-carrier protein] reductase: TUZN_0431, TUZN_1590, TUZN_1259.
* 3-Oxohexadecanoyl-[acp] <=> (3R)-3-Hydroxypalmitoyl-[acyl-carrier protein]. (3R)-3-Hydroxypalmitoyl-[acyl-carrier protein] + NADP+ <=> 3-Oxohexadecanoyl-[acp] + NADPH + H+ (R04543, EC 1.1.1.100). Catalysed by 3-oxoacyl-[acyl-carrier protein] reductase: TUZN_0431, TUZN_1590, TUZN_1259.
* Hexadecanoic acid => Palmitoyl-CoA. ATP + Hexadecanoic acid + CoA <=> AMP + Palmitoyl-CoA + Diphosphate (R01280, EC 6.2.1.3). Catalysed by long-chain-fatty-acid---CoA ligase: TUZN_0694.
* 3-Oxoacyl-[acyl-carrier protein] <=> (3R)-3-Hydroxyacyl-[acyl-carrier protein]. (3R)-3-Hydroxyacyl-[acyl-carrier protein] + NADP+ <=> 3-Oxoacyl-[acyl-carrier protein] + NADPH + H+ (R02767, EC 1.1.1.100). Catalysed by 3-oxoacyl-[acyl-carrier protein] reductase: TUZN_0431, TUZN_1590, TUZN_1259.
* 3-Oxostearoyl-[acp] <=> (3R)-3-Hydroxyoctadecanoyl-[acyl-carrier protein]. 3-Oxostearoyl-[acp] + NADPH + H+ <=> (3R)-3-Hydroxyoctadecanoyl-[acyl-carrier protein] + NADP+ (R07763, EC 1.1.1.100). Catalysed by 3-oxoacyl-[acyl-carrier protein] reductase: TUZN_0431, TUZN_1590, TUZN_1259.
* Long-chain fatty acid => Long-chain acyl-CoA. ATP + Long-chain fatty acid + CoA <=> AMP + Diphosphate + Long-chain acyl-CoA (R00390, EC 6.2.1.3). Catalysed by long-chain-fatty-acid---CoA ligase: TUZN_0694.

The pathway described above: Fatty acid biosynthesis - Thermoproteus uzoniensis
KEGG pathway tuz00061
Class: Metabolism > Lipid metabolism

Modules complete in this genome:
* beta-Oxidation, acyl-CoA synthesis (M00086)
